# Protein biosynthesis > ribosome biogenesis > large ribosomal subunit (LSU) > LSU processome > pre-60S ribosomal subunit nuclear assembly > assembly factor (EBP2)

Organism: Triticum dicoccoides
Source: MapMan bin assignment (PLAZA 5.0)

Genes assigned to this bin (2):
- TRIDC4BG052190
- TRIDC4AG056130

Identifier: 17.1.2.2.1.5
Parent bin: Protein biosynthesis > ribosome biogenesis > large ribosomal subunit (LSU) > LSU processome > pre-60S ribosomal subunit nuclear assembly
